MapMan bin: Polyamine metabolism
Species: Triticum aestivum
Database: MapMan bin assignment (PLAZA 5.0)
Identifier: 8
Child terms with annotated genes: Polyamine metabolism > putrescine biosynthesis (28); Polyamine metabolism > spermidine biosynthesis (23); Polyamine metabolism > cadaverine biosynthesis (3); Polyamine metabolism > polyamine conjugation (3); Polyamine metabolism > polyamine degradation (28)

Polyamine metabolism > putrescine biosynthesis (28):
TraesCS5B03G0776500, LOC123051308, LOC123175618, LOC123053581, LOC100682517, LOC123045708, LOC123110170, LOC123167963, LOC123169530, LOC123103280, LOC123125177, LOC123161711, LOC123172421, LOC123102061, TraesCS5A03G0499200, LOC123125306, LOC123189472, LOC100682469, LOC123116572, LOC123088184, LOC123121359, LOC123184512, LOC123107430, LOC123154015, LOC123116723,
TraesCS7D03G0143500, TraesCS3D03G1196700, LOC123179826

Polyamine metabolism > spermidine biosynthesis (23):
- LOC100682430 (S-adenosylmethionine decarboxylase proenzyme)
- LOC100682470 (spermine synthase)
- LOC123088045 (thermospermine synthase ACAULIS5)
- LOC123103399 (spermine synthase)
- LOC123103836 (S-adenosylmethionine decarboxylase proenzyme)
- LOC123111597 (spermine synthase)
- LOC123112067 (S-adenosylmethionine decarboxylase proenzyme)
- LOC123120961 (spermine synthase)
- LOC123121600 (S-adenosylmethionine decarboxylase proenzyme)
- LOC123127678 (S-adenosylmethionine decarboxylase proenzyme)
- LOC123144791 (S-adenosylmethionine decarboxylase proenzyme)
- LOC123147926 (spermine synthase)
- LOC123152085 (spermidine synthase 1)
- LOC123152095 (spermidine synthase 1)
- LOC123157056 (spermidine synthase 1)
- LOC123162541 (spermidine synthase 1)
- LOC123164645 (spermine synthase)
- LOC123165222 (spermidine synthase 1)
- LOC123165347 (spermidine synthase 1)
- LOC123167568 (thermospermine synthase ACAULIS5)
- TraesCS2A03G0869700
- TraesCS2B03G0958900
- TraesCS2D03G0807600

Polyamine metabolism > cadaverine biosynthesis (3):
- LOC123087632 (arginine decarboxylase)
- LOC123114302 (arginine decarboxylase)
- TraesCS5D03G1166300

Polyamine metabolism > polyamine conjugation (3):
LOC123087845 LOC123093531 LOC123098805

Polyamine metabolism > polyamine degradation (28):
- LOC123100215 (polyamine oxidase 1)
- LOC123187282 (primary amine oxidase-like)
- LOC123089774 (polyamine oxidase 1-like)
- LOC123098548 (primary amine oxidase 2)
- LOC123093281 (primary amine oxidase 1-like)
- LOC123149700 (polyamine oxidase 1)
- TraesCS4A03G0037000
- LOC123054629 (polyamine oxidase 3)
- LOC123168039 (polyamine oxidase 7)
- LOC123046773 (polyamine oxidase 3)
- LOC123158118 (polyamine oxidase 1)
- LOC123047326 (polyamine oxidase 4)
- LOC123190477 (polyamine oxidase 3)
- LOC123108548 (polyamine oxidase 1)
- LOC123190981 (polyamine oxidase 5)
- TraesCS4A03G0076400
- LOC123043469 (primary amine oxidase)
- LOC123047325 (polyamine oxidase 5)
- LOC123051330 (primary amine oxidase)
- LOC123061745 (polyamine oxidase 1)
- LOC123170262 (polyamine oxidase 1)
- LOC123070379 (polyamine oxidase 1-like)
- TraesCS3D03G0589500
- LOC123095136 (polyamine oxidase 1-like)
- LOC123148217 (polyamine oxidase 6)
- LOC123190982 (polyamine oxidase 4)
- LOC123055127 (polyamine oxidase 5)
- LOC123055128 (polyamine oxidase 4)
